Alpha-ribazole biosynthesis in Lentzea jiangxiensis

Class: Nucleoside biosynthesis. Proteins placed by automatic annotation (unreviewed entries).

Sub-pathway: alpha-ribazole from 5,6-dimethylbenzimidazole
Step 1 of 2: nicotinate-nucleotide--dimethylbenzimidazole phosphoribosyltransferase (EC 2.4.2.21). Genes: cobT (SAMN05421507_111231, A0A1H0UB14)
  5,6-dimethylbenzimidazole + nicotinate beta-D-ribonucleotide = alpha-ribazole 5'-phosphate + nicotinate + H(+) [RHEA:11196]
